Bacterial cellulose biosynthesis in Candidatus Pantoea floridensis

Class: Glycan metabolism. Proteins placed by automatic annotation (unreviewed entries).

Member: cellulose synthase (UDP-forming) (EC 2.4.1.12). Genes: SAMN06273570_1654 (A0A286BT73)
  [(1->4)-beta-D-glucosyl](n) + UDP-alpha-D-glucose = [(1->4)-beta-D-glucosyl](n+1) + UDP + H(+) [RHEA:19929]
Other members. Genes: SAMN06273570_1653 (A0A286BT25), SAMN06273570_1652 (A0A286BT32)
